A KEGG organism pathway
Organism: Trichoplusia ni (cabbage looper) (Eukaryotes > Animals > Insects > Lepidoptera)
Genes are placed on KEGG's reference pathway by orthology. The organism may not use every step.

Genes
* RpII140 (113493260): DNA-directed RNA polymerase II subunit RPB2 [K03010; EC 2.7.7.6]
* RpII215 (113496924): DNA-directed RNA polymerase II subunit RPB1 [K03006; EC 2.7.7.6]
* RpII33 (113504974): LOW QUALITY PROTEIN: DNA-directed RNA polymerase II subunit RPB3-like [K03011]
* Rpb11 (113491701): DNA-directed RNA polymerase II subunit RPB11 [K03008]
* Polr2D (113498544): DNA-directed RNA polymerase II subunit Rpb4 [K03012]
* Rpb7 (113504932): DNA-directed RNA polymerase II subunit RPB7 [K03015]
* RpII15 (113494600): DNA-directed RNA polymerase II subunit RPB9 [K03017]
* Polr2M (113491784): uncharacterized protein LOC113491784 [K21987]
* RpIII128 (113506057): DNA-directed RNA polymerase III subunit RPC2 [K03021; EC 2.7.7.6]
* 113504792: DNA-directed RNA polymerase III subunit RPC1-like [K03018; EC 2.7.7.6]
* Polr3A (113504813): DNA-directed RNA polymerase III subunit RPC1-like [K03018; EC 2.7.7.6]
* l(2)37Cg (113507355): probable DNA-directed RNA polymerases I and III subunit RPAC2 [K03020]
* Polr1C (113504882): DNA-directed RNA polymerases I and III subunit RPAC1 [K03027]
* Polr3C (113500070): DNA-directed RNA polymerase III subunit RPC3 [K03023]
* RpIIIC53 (113502142): DNA-directed RNA polymerase III subunit RPC4 isoform X1 [K03026]
* Polr3E (113494687): DNA-directed RNA polymerase III subunit RPC5 [K14721]
* Polr3F (113504760): probable DNA-directed RNA polymerase III subunit RPC6 [K03025]
* Polr3G (113496650): DNA-directed RNA polymerase III subunit RPC7-like [K03024]
* Polr3H (113496591): DNA-directed RNA polymerase III subunit RPC8 [K03022]
* 113508778: DNA-directed RNA polymerase III subunit RPC9-like [K25304]
* Polr3K (113502770): DNA-directed RNA polymerase III subunit RPC10 [K03019]
* RpI135 (113494851): DNA-directed RNA polymerase I subunit RPA2 [K03002; EC 2.7.7.6]
* RpI1 (113498815): DNA-directed RNA polymerase I subunit RPA1 [K02999; EC 2.7.7.6]
* RpI12 (113496645): DNA-directed RNA polymerase I subunit RPA12 [K03000]
* Polr1F (113492157): DNA-directed RNA polymerase I subunit RPA43 [K03004]
* 113491633: DNA-directed RNA polymerase I subunit RPA49-like [K03005]
* Rpb5 (113504420): DNA-directed RNA polymerases I, II, and III subunit RPABC1 [K03013]
* RpII18 (113499355): DNA-directed RNA polymerases I, II, and III subunit RPABC2 [K03014]
* 113508233: DNA-directed RNA polymerases I, II, and III subunit RPABC3-like [K03016]
* Rpb8 (113508652): DNA-directed RNA polymerases I, II, and III subunit RPABC3-like [K03016]
* Rpb12 (113501782): DNA-directed RNA polymerases I, II, and III subunit RPABC4 [K03009]
* Rpb10 (113497881): DNA-directed RNA polymerases I, II, and III subunit RPABC5 [K03007]

This pathway is RNA polymerase - Trichoplusia ni (cabbage looper).
KEGG pathway tnl03020
Class: Genetic Information Processing > Transcription
